Organism: Croceicoccus ponticola. Proteins placed by automatic annotation (unreviewed entries).

Member: D-alanine--D-alanine ligase (EC 6.3.2.4). Genes: ddl (EKN06_03545, A0A437H0Z5)
  2 D-alanine + ATP = D-alanyl-D-alanine + ADP + phosphate + H(+) [RHEA:11224]
Member: UDP-N-acetylmuramate dehydrogenase (EC 1.3.1.98). Genes: murB (EKN06_10325, A0A437GWD7)
  UDP-N-acetyl-alpha-D-muramate + NADP(+) = UDP-N-acetyl-3-O-(1-carboxyvinyl)-alpha-D-glucosamine + NADPH + H(+) [RHEA:12248]
Member: glutamate racemase (EC 5.1.1.3). Genes: murI (EKN06_04415, A0A437H1K1)
  L-glutamate = D-glutamate [RHEA:12813]
Member: UDP-N-acetylmuramoyl-L-alanine--D-glutamate ligase (EC 6.3.2.9). Genes: murD (EKN06_10345, A0A437GY69)
  UDP-N-acetyl-alpha-D-muramoyl-L-alanine + D-glutamate + ATP = UDP-N-acetyl-alpha-D-muramoyl-L-alanyl-D-glutamate + ADP + phosphate + H(+) [RHEA:16429]
Member: UDP-N-acetylglucosamine 1-carboxyvinyltransferase (EC 2.5.1.7). Genes: murA (EKN06_06400, A0A437GY45)
  phosphoenolpyruvate + UDP-N-acetyl-alpha-D-glucosamine = UDP-N-acetyl-3-O-(1-carboxyvinyl)-alpha-D-glucosamine + phosphate [RHEA:18681]
Member: UDP-N-acetylmuramate--L-alanine ligase (EC 6.3.2.8). Genes: murC (EKN06_10330, A0A437GWA5)
  UDP-N-acetyl-alpha-D-muramate + L-alanine + ATP = UDP-N-acetyl-alpha-D-muramoyl-L-alanine + ADP + phosphate + H(+) [RHEA:23372]
Member: UDP-N-acetylmuramoyl-L-alanyl-D-glutamate--2,6-diaminopimelate ligase (EC 6.3.2.13). Genes: murE (EKN06_10360, A0A437GWE4)
  UDP-N-acetyl-alpha-D-muramoyl-L-alanyl-D-glutamate + meso-2,6-diaminopimelate + ATP = UDP-N-acetyl-alpha-D-muramoyl-L-alanyl-gamma-D-glutamyl-meso-2,6-diaminopimelate + ADP + phosphate + H(+) [RHEA:23676]
Member: peptidoglycan glycosyltransferase (EC 2.4.99.28). Genes: mtgA (EKN06_10825, A0A437GX49), EKN06_08770 (A0A437GXW4), EKN06_02115 (A0A437H0A0), EKN06_04780 (A0A437H1I4), rodA (EKN06_03060, A0A437H297)
  [GlcNAc-(1->4)-Mur2Ac(oyl-L-Ala-gamma-D-Glu-L-Lys-D-Ala-D-Ala)](n)-di-trans,octa-cis-undecaprenyl diphosphate + beta-D-GlcNAc-(1->4)-Mur2Ac(oyl-L-Ala-gamma-D-Glu-L-Lys-D-Ala-D-Ala)-di-trans,octa-cis-undecaprenyl diphosphate = [GlcNAc-(1->4)-Mur2Ac(oyl-L-Ala-gamma-D-Glu-L-Lys-D-Ala-D-Ala)](n+1)-di-trans,octa-cis-undecaprenyl diphosphate + di-trans,octa-cis-undecaprenyl diphosphate + H(+) [RHEA:23708]
Member: phospho-N-acetylmuramoyl-pentapeptide-transferase (EC 2.7.8.13). Genes: mraY (EKN06_10350, A0A437GWD4)
  UDP-N-acetyl-alpha-D-muramoyl-L-alanyl-gamma-D-glutamyl-meso-2,6-diaminopimeloyl-D-alanyl-D-alanine + di-trans,octa-cis-undecaprenyl phosphate = di-trans,octa-cis-undecaprenyl diphospho-N-acetyl-alpha-D-muramoyl-L-alanyl-D-glutamyl-meso-2,6-diaminopimeloyl-D-alanyl-D-alanine + UMP [RHEA:28386]
Member: undecaprenyldiphospho-muramoylpentapeptide beta-N-acetylglucosaminyltransferase (EC 2.4.1.227). Genes: murG (EKN06_10335, A0A437GWD3)
  di-trans,octa-cis-undecaprenyl diphospho-N-acetyl-alpha-D-muramoyl-L-alanyl-D-glutamyl-meso-2,6-diaminopimeloyl-D-alanyl-D-alanine + UDP-N-acetyl-alpha-D-glucosamine = di-trans,octa-cis-undecaprenyl diphospho-[N-acetyl-alpha-D-glucosaminyl-(1->4)]-N-acetyl-alpha-D-muramoyl-L-alanyl-D-glutamyl-meso-2,6-diaminopimeloyl-D-alanyl-D-alanine + UDP + H(+) [RHEA:31227]
Other members. Genes: EKN06_14840 (A0A437GU91), murJ (EKN06_08520, A0A437GX68), amj (EKN06_09695, A0A437GXS1), EKN06_07490 (A0A437GYX3), EKN06_00900 (A0A437GZQ3), EKN06_02010 (A0A437H295), EKN06_02825 (A0A437H2Q3)

Pathway: peptidoglycan biosynthesis (cell wall biogenesis) in Croceicoccus ponticola.
